Nucleotide interconversion in Clostridium celatum DSM 1785
Subsystem of AGORA2 Clostridium celatum DSM 1785, a genome-scale metabolic model of Clostridium celatum DSM 1785, version 2.01. It holds 70 reactions and 50 genes.

1. 2,3-Cyclic UMP 3-nucleotidohydrolase (23PDE2), EC 3.1.4.16
   2,3-cyclic UMP(1-) + H2O → 3-UMP(2-) + H+  (cytosol)
   Genes: g.32222.CDS.2441 or g.32222.CDS.2320

2. 2,3-Cyclic CMP 3-nucleotidohydrolase (23PDE4), EC 3.1.4.16
   2,3-Cyclic CMP + H2O → 3-cmp + H+  (cytosol)
   Genes: g.32222.CDS.2441 or g.32222.CDS.2320

3. 2,3-Cyclic AMP 3-nucleotidohydrolase (23PDE7), EC 3.1.4.16
   2,3-Cyclic AMP + H2O → 3-AMP(2-) + H+  (cytosol)
   Genes: g.32222.CDS.2320 or g.32222.CDS.2441

4. 2,3-Cyclic GMP 3-nucleotidohydrolase (23PDE9), EC 3.1.4.16
   2,3-Cyclic GMP + H2O → 3-GMP + H+  (cytosol)
   Genes: g.32222.CDS.2441 or g.32222.CDS.2320

5. deoxycytidine kinase (ADAD), EC 2.7.1.74
   ATP + Deoxycytidine ⇌ ADP + dCMP + H+  (cytosol)

6. Cytidylate Kinase (dCMP) (CYTK2), EC 2.7.4.13, 2.7.4.14, 2.7.4.25
   ATP + dCMP ⇌ ADP + dCDP  (cytosol)
   Genes: g.32222.CDS.2682

7. adenylate kinase (dCTP) (ADK8)
   AMP + dCTP ⇌ ADP + dCDP  (cytosol)
   Genes: 545697.3.1154_17.peg

8. Nucleoside-Diphosphate Kinase (ATP:dCDP) (NDPK7), EC 2.7.4.6
   ATP + dCDP ⇌ ADP + dCTP  (cytosol)
   Genes: g.32222.CDS.2437

9. Adenylate Kinase (ADK1), EC 2.7.4.3
   AMP + ATP ⇌ 2 ADP  (cytosol)
   Genes: 545697.3.1154_17.peg

10. Adentylate Kinase (GTP) (ADK3), EC 2.7.4.10, 2.7.4.4
   AMP + GTP ⇌ ADP + GDP  (cytosol)
   Genes: 545697.3.1154_17.peg

11. Adenylate Cyclase (ADNCYC), EC 4.6.1.1
   ATP → 3,5-cyclic AMP(1-) + Diphosphate  (cytosol)
   Genes: ((g.32222.CDS.1880)) or ((g.32222.CDS.1880))

12. ADPribose Diphosphatase (ADPRDP), EC 3.6.1.13
   ADPribose + H2O → AMP + 2 H+ + alpha-D-Ribose 5-phosphate  (cytosol)
   Genes: g.32222.CDS.711 or g.32222.CDS.228 or g.32222.CDS.1973 or g.32222.CDS.3217

13. Adenylosuccinate Synthase (ADSS), EC 6.3.4.4
   L-aspartate + GTP + IMP → N6-(1,2-Dicarboxyethyl)-AMP + GDP + 2 H+ + phosphate  (cytosol)
   Genes: 545697.3.109.peg

14. 3, 5-Bisphosphate Nucleotidase (BPNT), EC 3.1.3.7, 3.1.3.97
   H2O + adenosine 3,5-bismonophosphate(4-) → AMP + phosphate  (cytosol)

15. ATPcytidine 5-Phosphotransferase (CYTDK1), EC 2.7.1.213, 2.7.1.48
   ATP + Cytidine → ADP + CMP + H+  (cytosol)
   Genes: ((g.32222.CDS.1819)) or ((g.32222.CDS.1213))

16. cytidine kinase (GTP) (CYTDK2), EC 2.7.1.213, 2.7.1.48
   Cytidine + GTP → CMP + GDP + H+  (cytosol)
   Genes: ((g.32222.CDS.1819)) or ((g.32222.CDS.1213))

17. Cytidylate Kinase (CMP) (CYTK1), EC 2.7.4.14, 2.7.4.25
   ATP + CMP ⇌ ADP + CDP  (cytosol)
   Genes: g.32222.CDS.2682

18. adenylate kinase (CTP) (ADK5)
   AMP + CTP ⇌ ADP + CDP  (cytosol)
   Genes: 545697.3.1154_17.peg

19. Nucleoside-Diphosphate Kinase (ATP:CDP) (NDPK3), EC 2.7.4.6
   ATP + CDP ⇌ ADP + CTP  (cytosol)
   Genes: g.32222.CDS.2437

20. ribonucleoside-triphosphate reductase (CTP) (RNTR3), EC 1.17.4.2
   CTP + Reduced thioredoxin → dCTP + H2O + Oxidized thioredoxin  (cytosol)
   Genes: g.32222.CDS.1841 or g.32222.CDS.2250 or g.32222.CDS.1210 or g.32222.CDS.2640

21. Ribonucleoside-Diphosphate Reductase (CDP) (RNDR3), EC 1.17.4.1
   CDP + Reduced thioredoxin → dCDP + H2O + Oxidized thioredoxin  (cytosol)
   Genes: ((g.32222.CDS.1037)) or ((g.32222.CDS.1174))

22. Deoxyuridine Kinase (ATP:Deoxyuridine) (DURIK1), EC 2.7.1.145, 2.7.1.21
   ATP + Deoxyuridine → ADP + dUMP + H+  (cytosol)
   Genes: g.32222.CDS.1715

23. Thymidylate Synthase (TMDS), EC 2.1.1.45
   dUMP + 5,10-Methylenetetrahydrofolate → 7,8-Dihydrofolate + dTMP  (cytosol)
   Genes: 545697.3.279_20.peg

24. DTMP Kinase (DTMPK), EC 2.7.4.12, 2.7.4.13, 2.7.4.9
   ATP + dTMP → ADP + dTDP  (cytosol)

25. adenylate kinase (dTTP) (ADK10)
   AMP + dTTP ⇌ ADP + dTDP  (cytosol)
   Genes: 545697.3.1154_17.peg

26. Nucleoside-Diphosphate Kinase (ATP:dTDP) (NDPK4), EC 2.7.4.6
   ATP + dTDP ⇌ ADP + dTTP  (cytosol)
   Genes: g.32222.CDS.2437

27. ATP:dUMP Phosphotransferase (URIDK3), EC 3.2.1.18
   ATP + dUMP ⇌ ADP + dUDP  (cytosol)
   Genes: ((g.32222.CDS.1306)) or ((g.32222.CDS.332 or g.32222.CDS.3162 or g.32222.CDS.1702))

28. adenylate kinase (dUTP) (ADK11)
   AMP + dUTP ⇌ ADP + dUDP  (cytosol)
   Genes: 545697.3.1154_17.peg

29. Nucleoside-Diphosphate Kinase (ATP:dUDP) (NDPK6), EC 2.7.4.6
   ATP + dUDP ⇌ ADP + dUTP  (cytosol)
   Genes: g.32222.CDS.2437

30. Deoxyuridine Phosphorylase (DURIPP), EC 2.4.2.1, 2.4.2.2, 2.4.2.3, 2.4.2.4
   Deoxyuridine + phosphate ⇌ 2-Deoxy-D-ribose 1-phosphate + uracil  (cytosol)
   Genes: ((g.32222.CDS.2414 or g.32222.CDS.1229)) or ((g.32222.CDS.1506))

31. IMP Dehydrogenase (IMPD), EC 1.1.1.205
   H2O + IMP + NAD+ → H+ + NADH + Xanthosine 5-phosphate  (cytosol)
   Genes: 545697.3.3184_19.peg

32. GMP Synthase (GMPS2), EC 6.3.5.2
   ATP + L-glutamine + H2O + Xanthosine 5-phosphate → AMP + L-glutamate + GMP + 2 H+ + Diphosphate  (cytosol)
   Genes: 545697.3.3183_17.peg or 545697.3.3253_17.peg

33. Guanylate Kinase (GMP:ATP) (GK1), EC 2.7.4.8
   ATP + GMP ⇌ ADP + GDP  (cytosol)
   Genes: ((g.32222.CDS.1702 or g.32222.CDS.332 or g.32222.CDS.3162)) or ((g.32222.CDS.332 or g.32222.CDS.3162 or g.32222.CDS.1702))

34. guanylate kinase (GMPdATP) (GK2), EC 2.7.4.8
   dATP + GMP ⇌ dADP + GDP  (cytosol)
   Genes: g.32222.CDS.3162 or g.32222.CDS.332 or g.32222.CDS.1702

35. adenylate kinase (dATP) (ADK7)
   AMP + dATP ⇌ ADP + dADP  (cytosol)
   Genes: 545697.3.1154_17.peg

36. Nucleoside-Diphosphate Kinase (ATP:dADP) (NDPK8), EC 2.7.4.6
   ATP + dADP ⇌ ADP + dATP  (cytosol)
   Genes: g.32222.CDS.2437

37. ATP:AMP Phosphotransferase Ec:2.7.4.11 (r0345)
   ATP + dAMP(2-) ⇌ ADP + dADP  (cytosol)
   Genes: g.32222.CDS.1106

38. 5-Nucleotidase (GMP) (NTD9), EC 3.1.3.5
   GMP + H2O → Guanosine + phosphate  (cytosol)
   Genes: g.32222.CDS.2441

39. Guanosine Aminohydrolase (r1384), EC 3.5.4.15
   Guanosine + H2O + H+ ⇌ Ammonium + xanthosine  (cytosol)
   Genes: g.32222.CDS.2553

40. Purine-Nucleoside Phosphorylase (Xanthosine) (PUNP7), EC 2.4.2.-, 2.4.2.1
   phosphate + xanthosine ⇌ alpha-D-Ribose 1-phosphate + Xanthine  (cytosol)
   Genes: g.32222.CDS.2414 or g.32222.CDS.1229

41. Purine-Nucleoside Phosphorylase (Adenosine) (PUNP1), EC 2.4.2.1
   Adenosine + phosphate ⇌ Adenine + alpha-D-Ribose 1-phosphate  (cytosol)
   Genes: g.32222.CDS.1229 or g.32222.CDS.2414

42. adenine deaminase (ADD), EC 3.5.4.2
   Adenine + H2O + H+ → Hypoxanthine + Ammonium  (cytosol)
   Genes: g.32222.CDS.2930

43. hypoxanthine dehydrogenase (HXAND), EC 1.17.1.4
   H2O + Hypoxanthine + NAD+ → H+ + NADH + Xanthine  (cytosol)
   Genes: ((g.32222.CDS.171 or g.32222.CDS.862 or g.32222.CDS.602 or g.32222.CDS.955)) or ((g.32222.CDS.210 or g.32222.CDS.706)) or ((g.32222.CDS.41 or g.32222.CDS.311))

44. 5-Nucleotidase (XMP) (NTD10), EC 3.1.3.5
   H2O + Xanthosine 5-phosphate → phosphate + xanthosine  (cytosol)
   Genes: g.32222.CDS.2441

45. Nucleoside-Diphosphate Kinase (ATP:GDP) (NDPK1), EC 2.7.4.6
   ATP + GDP ⇌ ADP + GTP  (cytosol)
   Genes: g.32222.CDS.2437

46. Nucleoside-Diphosphate Kinase (ATP:UDP) (NDPK2), EC 2.7.4.6
   ATP + UDP ⇌ ADP + UTP  (cytosol)
   Genes: 545697.3.2039_16.peg

47. CTP Synthase (NH3) (CTPS1), EC 6.3.4.2
   ATP + Ammonium + UTP → ADP + CTP + 2 H+ + phosphate  (cytosol)
   Genes: ((g.32222.CDS.1966)) or ((g.32222.CDS.1257))

48. UTPcytidine 5-phosphotransferase (CYTDK4), EC 2.7.1.48
   Cytidine + UTP → CMP + H+ + UDP  (cytosol)
   Genes: ((g.32222.CDS.1819)) or ((g.32222.CDS.1213))

49. ribonucleoside-triphosphate reductase (UTP) (RNTR4), EC 1.17.4.2
   Reduced thioredoxin + UTP → dUTP + H2O + Oxidized thioredoxin  (cytosol)
   Genes: g.32222.CDS.2640 or g.32222.CDS.2250 or g.32222.CDS.1210 or g.32222.CDS.1841

50. Uridine triphosphate:AMP phosphotransferase (UTPATPT), EC 2.7.4.10
   AMP + UTP ⇌ ADP + UDP  (cytosol)
   Genes: 545697.3.1154_17.peg

51. 5-Nucleotidase (AMP) (NTD7), EC 3.1.3.5
   AMP + H2O → Adenosine + phosphate  (cytosol)
   Genes: g.32222.CDS.2441

52. Adenosine Kinase (ADNK1), EC 2.7.1.20, 2.7.1.74
   Adenosine + ATP → ADP + AMP + H+  (cytosol)
   Genes: g.32222.CDS.2767

53. Ribonucleoside-Diphosphate Reductase (ADP) (RNDR1), EC 1.17.4.1
   ADP + Reduced thioredoxin → dADP + H2O + Oxidized thioredoxin  (cytosol)
   Genes: ((g.32222.CDS.1037)) or ((g.32222.CDS.1174))

54. Ribonucleoside-Diphosphate Reductase (GDP) (RNDR2), EC 1.17.4.1
   GDP + Reduced thioredoxin → dGDP + H2O + Oxidized thioredoxin  (cytosol)
   Genes: ((g.32222.CDS.1037)) or ((g.32222.CDS.1174))

55. adenylate kinase (dGTP) (ADK9)
   AMP + dGTP ⇌ ADP + dGDP  (cytosol)
   Genes: 545697.3.1154_17.peg

56. Deoxyguanylate Kinase (dGMP:ATP) (DGK1), EC 2.7.4.12, 2.7.4.13, 2.7.4.8
   ATP + dGMP ⇌ ADP + dGDP  (cytosol)
   Genes: ((g.32222.CDS.3162 or g.32222.CDS.332 or g.32222.CDS.1702)) or ((g.32222.CDS.1702 or g.32222.CDS.3162 or g.32222.CDS.332))

57. Nucleoside-Diphosphate Kinase (ATP:dGDP) (NDPK5), EC 2.7.4.6
   ATP + dGDP ⇌ ADP + dGTP  (cytosol)
   Genes: g.32222.CDS.2437

58. Nucleoside triphosphate tripolyhydrolase (NTPTP1), EC 3.1.5.1
   dGTP + H2O → Deoxyguanosine + triphosphate(5-)  (cytosol)
   Genes: g.32222.CDS.2344 or g.32222.CDS.343

59. ATP:Deoxyguanosine 5-Phosphotransferase (r0456), EC 2.7.1.113
   ATP + Deoxyguanosine → ADP + dGMP + H+  (cytosol)
   Genes: ((g.32222.CDS.2252) and (g.32222.CDS.2252)) or ((g.32222.CDS.2252))

60. 5-Nucleotidase (dGMP) (NTD8), EC 3.1.3.5, 3.1.3.89
   dGMP + H2O → Deoxyguanosine + phosphate  (cytosol)
   Genes: g.32222.CDS.2441

61. adenylate kinase (Inorganic triphosphate) (ADK2), EC 2.7.4.3
   AMP + triphosphate(5-) ⇌ ADP + Diphosphate  (cytosol)
   Genes: g.32222.CDS.1106

62. Ribonucleoside-Diphosphate Reductase (UDP) (RNDR4), EC 1.17.4.1
   Reduced thioredoxin + UDP → dUDP + H2O + Oxidized thioredoxin  (cytosol)
   Genes: ((g.32222.CDS.1037)) or ((g.32222.CDS.1174))

63. ribonucleoside-triphosphate reductase (ATP) (RNTR1), EC 1.17.4.2
   ATP + Reduced thioredoxin → dATP + H2O + Oxidized thioredoxin  (cytosol)
   Genes: g.32222.CDS.2640 or g.32222.CDS.1841 or g.32222.CDS.1210 or g.32222.CDS.2250

64. ribonucleoside-triphosphate reductase (GTP) (RNTR2), EC 1.17.4.2
   GTP + Reduced thioredoxin → dGTP + H2O + Oxidized thioredoxin  (cytosol)
   Genes: g.32222.CDS.2640 or g.32222.CDS.2250 or g.32222.CDS.1210 or g.32222.CDS.1841

65. Thymidine Kinase (ATP:Thymidine) (TMDK1), EC 2.7.1.145, 2.7.1.21
   ATP + Thymidine → ADP + dTMP + H+  (cytosol)
   Genes: g.32222.CDS.1715

66. UMP Kinase (UMPK), EC 2.7.4.14, 2.7.4.22, 2.7.4.4
   ATP + UMP ⇌ ADP + UDP  (cytosol)
   Genes: 545697.3.peg.1693

67. ITPcytidine 5-phosphotransferase (CYTDK3), EC 2.7.4.14
   Cytidine + ITP(3-) → CMP + H+ + IDP(3-)  (cytosol)
   Genes: g.32222.CDS.2682

68. Nucleoside-Diphosphate Kinase (ATP:IDP) (NDPK9), EC 2.7.4.6
   ATP + IDP(3-) ⇌ ADP + ITP(3-)  (cytosol)
   Genes: g.32222.CDS.2437

69. Deoxyadenosine Kinase (DADNK), EC 2.7.1.145, 2.7.1.74, 2.7.1.76
   ATP + 2-deoxyadenosine → ADP + dAMP(2-) + H+  (cytosol)
   Genes: (g.32222.CDS.2252) and (g.32222.CDS.2252)

70. 5-Nucleotidase (dAMP) (NTD6), EC 3.1.3.5, 3.1.3.89
   dAMP(2-) + H2O → 2-deoxyadenosine + phosphate  (cytosol)
   Genes: g.32222.CDS.2441